Development of root hair

Organism: Oryza glaberrima
Source: Plant Reactome R-OGL-9639861; GO: root hair cell development (GO:0080147)

Inferred computationally, by protein orthology, from the curated rice pathway; names of forms and residue numbers follow that pathway's proteins.

Parent pathway: Root structure development

Steps (the source gives no order):

Step 1. Expression of XXT1
Outputs: LOC127766606
Compartment: cell wall

Step 2. Expression of CSLD1
Outputs: LOC127752538
Compartment: plasma membrane

Step 3. Expression of EXPA17
Outputs: LOC127776452
Compartment: cell wall

Step 4. Expression of FH1
Outputs: ORGLA01G0344300
Compartment: plasma membrane

Step 5. Expression of SNDP1
Outputs: LOC127785738
Compartment: plasma membrane

Step 6. Expression of AUX1
Outputs: LOC127760075
Compartment: plasma membrane

Step 7. Expression of NOX3
Outputs: LOC127770369
Compartment: plasma membrane

Step 8. Expression of ABIL2
Outputs: LOC127773995
Compartment: cytosol

Step 9. Expression of SAPK10
Outputs: LOC127768280
Compartment: cytosol

Members (9): LOC127752538, LOC127760075, LOC127766606, LOC127768280, LOC127770369, LOC127773995, LOC127776452, LOC127785738, ORGLA01G0344300